Organism: Allium sativum
Source: MapMan bin assignment (PLAZA 5.0)

Genes assigned to this bin (3):
- Asa6G02556
- Asa6G06111
- Asa3G01583

MapMan bin: RNA processing > RNA surveillance > exosome complex > EXO9 core complex > component RRP4
Identifier: 16.4.1.1.7
Parent bin: RNA processing > RNA surveillance > exosome complex > EXO9 core complex
